Pathway: Pyruvate metabolism - Bilophila wadsworthia
KEGG pathway bws00620
Organism: Bilophila wadsworthia (Prokaryotes > Bacteria > Thermodesulfobacteriota > Bilophila)
Derived from the reference map by orthology, which does not show that the pathway is active here.
Only part of this genome's gene assignments is listed here.
Class: Metabolism > Carbohydrate metabolism

[Reactions]
  Enzyme N6-(dihydrolipoyl)lysine <=> Enzyme N6-(lipoyl)lysine. Enzyme N6-(dihydrolipoyl)lysine + NAD+ <=> Enzyme N6-(lipoyl)lysine + NADH + H+ (R07618, EC 1.8.1.4). Catalysed by dihydrolipoyl dehydrogenase: WCP94_001099.
  Pyruvate <=> Phosphoenolpyruvate. ATP + Pyruvate + Orthophosphate <=> AMP + Phosphoenolpyruvate + Diphosphate (R00206, EC 2.7.9.1). Catalysed by pyruvate, orthophosphate dikinase: WCP94_003011.
  Acetyl phosphate <=> Acetate. ATP + Acetate <=> ADP + Acetyl phosphate (R00315, EC 2.7.2.1). Catalysed by acetate kinase: WCP94_003572.
  Acetate <=> Acetyl-CoA. ATP + Acetate + CoA <=> ADP + Acetyl-CoA + Orthophosphate (R00229, EC 6.2.1.13). Catalysed by acetate---CoA ligase (ADP-forming): WCP94_004022.
  Acetyl-CoA => alpha-Isopropylmalate. alpha-Isopropylmalate + CoA <=> Acetyl-CoA + 3-Methyl-2-oxobutanoic acid + H2O (R01213, EC 2.3.3.13). Catalysed by 2-isopropylmalate synthase: WCP94_001493.
  Fumarate => Succinate. Quinone + Succinate <=> Hydroquinone + Fumarate (R02164, EC 1.3.5.1). Catalysed by succinate dehydrogenase iron-sulfur subunit: WCP94_001518.
  Ethanol <=> Acetaldehyde. Ethanol + NAD+ <=> Acetaldehyde + NADH + H+ (R00754, EC 1.1.1.1). Catalysed by alcohol dehydrogenase: WCP94_000842, WCP94_003264.

[Modules complete in this genome]
  Phosphate acetyltransferase-acetate kinase pathway, acetyl-CoA => acetate (M00579)
  CAM (Crassulacean acid metabolism), light (M00169)
